One subsystem of EMBL GEMs Phormidium ambiguum IAM M 71, a genome-scale metabolic model of Phormidium ambiguum IAM M 71: 11 reactions and 4 genes.
The model file names no subsystems; reactions are grouped by the subsystem or pathway that their identifiers have in BiGG, VMH, KEGG or MetaCyc, so a group may be only a fragment of its pathway.

1. Murein D,D-carboxypeptidase (murein5p3p) (periplasm), EC 3.4.16.4
   H2O + Two linked disacharide pentapeptide and tripeptide murein units (uncrosslinked, middle of chain) -> D-Alanine + Two linked disacharide tetrapeptide and tripeptide murein units (uncrosslinked, middle of chain)  (periplasm)
   Genes: WP_073593032.1 or WP_073594351.1

2. Murein polymerizing transglycosylase
   2 Undecaprenyl-diphospho-N-acetylmuramoyl-(N-acetylglucosamine)-L-ala-D-glu-meso-2,6-diaminopimeloyl-D-ala-D-ala [cytosol] -> 2 H+ [cytosol] + 2 Undecaprenyl diphosphate [cytosol] + Two linked disacharide pentapeptide murein units (uncrosslinked, middle of chain) [periplasm]
   Genes: WP_073593827.1

3. Murein crosslinking transpeptidase 1A:(A2pm->D-ala) (periplasm)
   Two linked disacharide pentapeptide murein units (uncrosslinked, middle of chain) -> D-Alanine + Two disacharide linked murein units, pentapeptide crosslinked tetrapeptide (A2pm->D-ala) (middle of chain)  (periplasm)
   Genes: WP_073596829.1

4. Murein D,D-carboxypeptidase (murein5px4p) (periplasm), EC 3.4.16.4
   H2O + Two disacharide linked murein units, pentapeptide crosslinked tetrapeptide (A2pm->D-ala) (middle of chain) -> D-Alanine + Two disacharide linked murein units, tetrapeptide corsslinked tetrapeptide (A2pm->D-ala) (middle of chain)  (periplasm)
   Genes: WP_073593032.1 or WP_073594351.1

5. Murein crosslinking transpeptidase 1B:(A2pm->A2pm) (periplasm)
   Two linked disacharide pentapeptide murein units (uncrosslinked, middle of chain) -> D-Alanyl-D-alanine + Two disacharide linked murein units, pentapeptide corsslinked tripeptide (A2pm->A2pm) (middle of chain)  (periplasm)
   Genes: WP_073596829.1

6. Murein L,D-carboxypeptidase (murein5px3p) (periplasm), EC 3.4.17.13
   H2O + Two disacharide linked murein units, pentapeptide corsslinked tripeptide (A2pm->A2pm) (middle of chain) -> D-Alanyl-D-alanine + Two disacharide linked murein units, tripeptide crosslinked tripeptide (A2pm->A2pm) (middle of chain)  (periplasm)

7. Murein D,D-carboxypeptidase (murein5p5p) (periplasm), EC 3.4.16.4
   H2O + Two linked disacharide pentapeptide murein units (uncrosslinked, middle of chain) -> D-Alanine + Two linked disacharide pentapeptide and tetrapeptide murein units (uncrosslinked, middle of chain)  (periplasm)
   Genes: WP_073593032.1 or WP_073594351.1

8. Murein D,D-carboxypeptidase (murein5p4p) (periplasm), EC 3.4.16.4
   H2O + Two linked disacharide pentapeptide and tetrapeptide murein units (uncrosslinked, middle of chain) -> D-Alanine + Two linked disacharide tetrapeptide murein units (uncrosslinked, middle of chain)  (periplasm)
   Genes: WP_073593032.1 or WP_073594351.1

9. Murein polymerizing transglycosylase 2 (three linked units)
   Undecaprenyl-diphospho-N-acetylmuramoyl-(N-acetylglucosamine)-L-ala-D-glu-meso-2,6-diaminopimeloyl-D-ala-D-ala [cytosol] + Two linked disacharide pentapeptide murein units (uncrosslinked, middle of chain) [periplasm] -> H+ [cytosol] + Undecaprenyl diphosphate [cytosol] + Three linked disacharide pentapeptide murein units (uncrosslinked, middle of chain) [periplasm]

10. Murein crosslinking transpeptidase 1A:(A2pm->D-ala) (periplasm)
   Three linked disacharide pentapeptide murein units (uncrosslinked, middle of chain) -> 2 D-Alanine + Three disacharide linked murein units (pentapeptide crosslinked tetrapeptide (A2pm->D-ala) tetrapeptide corsslinked tetrapeptide (A2pm->D-ala)) (middle of chain)  (periplasm)
   Genes: WP_073596829.1

11. Murein D,D-carboxypeptidase (murein5px4px4p) (periplasm), EC 3.4.16.4
   H2O + Three disacharide linked murein units (pentapeptide crosslinked tetrapeptide (A2pm->D-ala) tetrapeptide corsslinked tetrapeptide (A2pm->D-ala)) (middle of chain) -> D-Alanine + Three disacharide linked murein units (tetrapeptide crosslinked tetrapeptide (A2pm->D-ala) & tetrapeptide corsslinked tetrapeptide (A2pm->D-ala)) (middle of chain)  (periplasm)
   Genes: WP_073593032.1 or WP_073594351.1

Subsystem: Murein Biosynthesis